Organism: Tenacibaculum jejuense. Proteins placed by automatic annotation (unreviewed entries).

Member: dTDP-4-dehydrorhamnose 3,5-epimerase (EC 5.1.3.13). Genes: TJEJU_1159 (A0A238U6X3)
  dTDP-4-dehydro-6-deoxy-alpha-D-glucose = dTDP-4-dehydro-beta-L-rhamnose [RHEA:16969]
Member: dTDP-4-dehydrorhamnose reductase (EC 1.1.1.133). Genes: rmlD (TJEJU_1160, A0A238U8J6)
  dTDP-beta-L-rhamnose + NADP(+) = dTDP-4-dehydro-beta-L-rhamnose + NADPH + H(+) [RHEA:21796]

Pathway: dTDP-L-rhamnose biosynthesis (carbohydrate biosynthesis) in Tenacibaculum jejuense.
